Protein homeostasis > proteolysis > serine-type peptidase activities > S8-class protease (subtilisin) families
Asparagus officinalis, MapMan bin assignment (PLAZA 5.0)

Identifier: 19.4.2.1
Parent bin: Protein homeostasis > proteolysis > serine-type peptidase activities
Child terms with annotated genes: Protein homeostasis > proteolysis > serine-type peptidase activities > S8-class protease (subtilisin) families > protease (SBT2) (3); Protein homeostasis > proteolysis > serine-type peptidase activities > S8-class protease (subtilisin) families > protease (SBT4) (2); Protein homeostasis > proteolysis > serine-type peptidase activities > S8-class protease (subtilisin) families > protease (SBT5) (3); Protein homeostasis > proteolysis > serine-type peptidase activities > S8-class protease (subtilisin) families > protease (SBT6.1) (1); Protein homeostasis > proteolysis > serine-type peptidase activities > S8-class protease (subtilisin) families > protease (SBT6.2) (1)

Protein homeostasis > proteolysis > serine-type peptidase activities > S8-class protease (subtilisin) families > protease (SBT2) (3):
evm.TU.AsparagusV1_03.608.V1.1 evm.TU.AsparagusV1_05.2362.V1.1 evm.TU.AsparagusV1_10.821.V1.1

Protein homeostasis > proteolysis > serine-type peptidase activities > S8-class protease (subtilisin) families > protease (SBT4) (2):
evm.TU.AsparagusV1_02.73.V1.1, evm.TU.AsparagusV1_07.82.V1.1

Protein homeostasis > proteolysis > serine-type peptidase activities > S8-class protease (subtilisin) families > protease (SBT5) (3):
- evm.TU.AsparagusV1_04.2130.V1.1
- evm.TU.AsparagusV1_Unassigned.132.V1.1
- evm.TU.AsparagusV1_09.1597.V1.1

Protein homeostasis > proteolysis > serine-type peptidase activities > S8-class protease (subtilisin) families > protease (SBT6.1) (1):
- evm.TU.AsparagusV1_01.1548.V1.1

Protein homeostasis > proteolysis > serine-type peptidase activities > S8-class protease (subtilisin) families > protease (SBT6.2) (1):
evm.TU.AsparagusV1_04.1400.V1.1
